A KEGG organism pathway
Organism: Mycobacterium burgundiense (Prokaryotes > Bacteria > Actinomycetota > Mycolicibacterium)
Projected from a reference pathway through KEGG orthologs, so not all of it need apply to this organism.
Only part of this genome's gene assignments is listed here.

[Reactions]
  (6Z,9Z,12Z,15Z,18Z,21Z)-Tetracosahexaenoyl-CoA => (2E,6Z,9Z,12Z,15Z,18Z,21Z)-Tetracosaheptaenoyl-CoA. (6Z,9Z,12Z,15Z,18Z,21Z)-Tetracosahexaenoyl-CoA + Oxygen <=> (2E,6Z,9Z,12Z,15Z,18Z,21Z)-Tetracosaheptaenoyl-CoA + Hydrogen peroxide (R07934, EC 1.3.3.6). Catalysed by acyl-CoA oxidase: MU0053_001791.
  (6Z,9Z,12Z,15Z,18Z)-Tetracosapentaenoyl-CoA => (2E,6Z,9Z,12Z,15Z,18Z)-Tetracosahexaenoyl-CoA. (6Z,9Z,12Z,15Z,18Z)-Tetracosapentaenoyl-CoA + Oxygen <=> (2E,6Z,9Z,12Z,15Z,18Z)-Tetracosahexaenoyl-CoA + Hydrogen peroxide (R07950, EC 1.3.3.6). Catalysed by acyl-CoA oxidase: MU0053_001791.
  Palmitoyl-CoA => Hexadecanoic acid. Palmitoyl-CoA + H2O <=> CoA + Hexadecanoic acid (R01274, EC 3.1.2.20). Catalysed by acyl-CoA thioesterase II: MU0053_000264, MU0053_002398, MU0053_002605, MU0053_002834, tesB (MU0053_002867), MU0053_003679, MU0053_004560, MU0053_004894.
  Octadecanoyl-[acyl-carrier protein] => Oleoyl-[acyl-carrier protein]. Octadecanoyl-[acyl-carrier protein] + 2 Reduced ferredoxin + Oxygen + 2 H+ <=> Oleoyl-[acyl-carrier protein] + 2 Oxidized ferredoxin + 2 H2O (R03370, EC 1.14.19.2). Catalysed by acyl-[acyl-carrier protein] desaturase: MU0053_000638, MU0053_001556; acyl-[acyl-carrier protein] desaturase: MU0053_001014.

Name of this pathway: Biosynthesis of unsaturated fatty acids - Mycobacterium burgundiense
KEGG pathway mbug01040
Class: Metabolism > Lipid metabolism
